Organism: Trifolium pratense
Source: MapMan bin assignment (PLAZA 5.0)

Genes assigned to this bin (3):
- TPR.G18772
- TPR.G14034
- TPR.G6697

MapMan bin: Cell wall organisation > cell wall proteins > hydroxyproline-rich glycoprotein activities > arabinogalactan-protein activities > arabinogalactan protein glycosylation > hydroxyproline-O-galactosyltransferase (HPGT)
Identifier: 21.4.1.1.5.2
Parent bin: Cell wall organisation > cell wall proteins > hydroxyproline-rich glycoprotein activities > arabinogalactan-protein activities > arabinogalactan protein glycosylation
